Polyprenyl Metabolism in Neomegalonema perideroedes DSM 15528
Subsystem of EMBL GEMs Neomegalonema perideroedes DSM 15528, a genome-scale metabolic model of Neomegalonema perideroedes DSM 15528. It holds 3 reactions and 2 genes.
The model file names no subsystems; reactions are grouped by the subsystem or pathway that their identifiers have in BiGG, VMH, KEGG or MetaCyc, so a group may be only a fragment of its pathway.

reaction | equation | compartment | EC | gene rule | PMID
DPPS: Decaprenyl synthase | Farnesyl diphosphate + 7 Isopentenyl diphosphate -> 7 Diphosphate + All trans Decaprenyl diphosphate | cytosol | 2.5.1.91 | WP_018631994.1 | -
UDPDPS: Undecaprenyl-diphosphate synthase | Isopentenyl diphosphate + All trans Decaprenyl diphosphate -> Diphosphate + Undecaprenyl diphosphate | cytosol | - | WP_018631994.1 | -
MECDPDH: 2C-methyl-D-erythritol 2,4 cyclodiphosphate dehydratase | 2-C-methyl-D-erythritol 2,4-cyclodiphosphate + H+ -> 1-hydroxy-2-methyl-2-(E)-butenyl 4-diphosphate + H2O | cytosol | - | WP_018632897.1 | -

Genes: WP_018631994.1, WP_018632897.1